Organism: Cenchrus purpureus
Source: MapMan bin assignment (PLAZA 5.0)

Genes assigned to this bin (3):
- GWHGAORA030020
- GWHGAORA036717
- GWHGAORA046403

MapMan bin: Vesicle trafficking > post-Golgi trafficking > clathrin coated vesicle (CCV) machinery > AP-3 cargo adaptor complex > large subunit beta (AP3B)
Identifier: 22.3.1.4.2
Parent bin: Vesicle trafficking > post-Golgi trafficking > clathrin coated vesicle (CCV) machinery > AP-3 cargo adaptor complex
